MapMan bin: Cell division > meiotic recombination > meiotic crossover > class-I/ZMM crossover pathway > HEI10 regulatory E3 ubiquitin ligase activity > transcriptional regulator *(HCR2)
Species: Solanum tuberosum
Database: MapMan bin assignment (Mercator4 v7, UniTato)
Identifier: 12.3.5.1.6.2
Parent bin: Cell division > meiotic recombination > meiotic crossover > class-I/ZMM crossover pathway > HEI10 regulatory E3 ubiquitin ligase activity

Genes assigned to this bin (2):
- Soltu.DM.12G001350
- Soltu.DM.01G022930
